Organism: Phellinidium pouzarii. Proteins placed by automatic annotation (unreviewed entries).

Sub-pathway: myo-inositol from D-glucose 6-phosphate
Step 1 of 2: inositol-3-phosphate synthase (EC 5.5.1.4). Genes: EW145_g2473 (A0A4S4LB70)
  D-glucose 6-phosphate = 1D-myo-inositol 3-phosphate [RHEA:10716]

Pathway: myo-inositol biosynthesis (polyol metabolism) in Phellinidium pouzarii.
